Chlorella Ohadii GEM (fayazsoleymani/c_ohadii_GEM): propanoyl CoA degradation I
Organism: Chlorella ohadii
3 reactions and 4 genes.
The model file names no subsystems; reactions are grouped by the subsystem or pathway that their identifiers have in BiGG, VMH, KEGG or MetaCyc, so a group may be only a fragment of its pathway.

1. methylmalonyl-CoA epimerase;DL-methylmalonyl-CoA racemase;methylmalonyl CoA epimerase, EC 5.1.99.1
   METHYL-MALONYL-COA [mitochondrion] + 1.4296e-05 prot_KAI7844455.1 [0] => (S)-methylmalonyl-CoA [mitochondrion]
   Genes: KAI7838542.1 Closed in the default model.

2. methylmalonyl-CoA mutase, EC 5.4.99.2
   METHYL-MALONYL-COA [mitochondrion] + 5.14288e-05 prot_KAI7842723.1 [0] => succinyl-CoA [mitochondrion]
   Genes: KAI7837599.1 Closed in the default model.

3. propionyl CoA carboxylase;propionyl-CoA carboxylase_mitochondrion, EC 6.4.1.3
   ATP [mitochondrion] + hydrogencarbonate [mitochondrion] + propanoyl-CoA [mitochondrion] => pmet_PROPIONYL-COA-CARBOXY-RXN [0]
   Genes: KAI7841351.1 and KAI7845174.1 Closed in the default model.

Genes: KAI7838542.1, KAI7837599.1, KAI7841351.1, KAI7845174.1